Pathway: Carbon fixation in photosynthetic organisms - Azospirillum ramasamyi
KEGG pathway azm00710
Organism: Azospirillum ramasamyi (Prokaryotes > Bacteria > Alphaproteobacteria > Azospirillum)
Derived from the reference map by orthology, which does not show that the pathway is active here.
Class: Metabolism > Energy metabolism

CAM (Crassulacean acid metabolism), dark (module M00168, complete in this genome):
Step 1: Phosphoenolpyruvate + CO2 => Oxaloacetate. Orthophosphate + Oxaloacetate <=> H2O + Phosphoenolpyruvate + CO2 (R00345, EC 4.1.1.31). Catalysed by phosphoenolpyruvate carboxylase: DM194_25715.
Step 2: Oxaloacetate => (S)-Malate. (S)-Malate + NAD+ <=> Oxaloacetate + NADH + H+ (R00342, EC 1.1.1.37). Catalysed by malate dehydrogenase: mdh (DM194_00585).

CAM (Crassulacean acid metabolism), light (module M00169, complete in this genome):
Step 1: (S)-Malate <=> Pyruvate + CO2. (S)-Malate + NADP+ <=> Pyruvate + CO2 + NADPH + H+ (R00216, EC 1.1.1.40). Catalysed by malate dehydrogenase (oxaloacetate-decarboxylating)(NADP+): DM194_11630, DM194_13455.
Step 2: Pyruvate => Phosphoenolpyruvate. ATP + Pyruvate + Orthophosphate <=> AMP + Phosphoenolpyruvate + Diphosphate (R00206, EC 2.7.9.1). Catalysed by pyruvate, orthophosphate dikinase: DM194_15930, DM194_00480.

Reductive pentose phosphate cycle (Calvin cycle) (module M00165, partly present):
Step 1: CO2 + D-Ribulose 1,5-bisphosphate => 3-Phospho-D-glycerate. Reaction R00024. No gene is listed for this step.
Step 2: 3-Phospho-D-glycerate => 3-Phospho-D-glyceroyl phosphate. ATP + 3-Phospho-D-glycerate <=> ADP + 3-Phospho-D-glyceroyl phosphate (R01512, EC 2.7.2.3). Catalysed by phosphoglycerate kinase: pgk (DM194_09850).
Step 3: 3-Phospho-D-glyceroyl phosphate => D-Glyceraldehyde 3-phosphate. D-Glyceraldehyde 3-phosphate + Orthophosphate + NAD+ <=> 3-Phospho-D-glyceroyl phosphate + NADH + H+ (R01061, EC 1.2.1.12). Catalysed by glyceraldehyde 3-phosphate dehydrogenase (phosphorylating): gap (DM194_20010), gap (DM194_03015).
Step 4: D-Glyceraldehyde 3-phosphate <=> Glycerone phosphate (R01015, EC 5.3.1.1). Catalysed by triosephosphate isomerase (TIM): DM194_05185.
Step 5: D-Glyceraldehyde 3-phosphate + Glycerone phosphate => D-Fructose 1,6-bisphosphate. D-Fructose 1,6-bisphosphate <=> Glycerone phosphate + D-Glyceraldehyde 3-phosphate (R01068, EC 4.1.2.13). Catalysed by fructose-bisphosphate aldolase, class I: DM194_02990.
Step 6: D-Fructose 1,6-bisphosphate => D-Fructose 6-phosphate. D-Fructose 1,6-bisphosphate + H2O <=> D-Fructose 6-phosphate + Orthophosphate (R00762, EC 3.1.3.11). Catalysed by fructose-1,6-bisphosphatase II / sedoheptulose-1,7-bisphosphatase: glpX (DM194_05975).
Step 7: D-Fructose 6-phosphate + D-Glyceraldehyde 3-phosphate <=> D-Erythrose 4-phosphate + D-Xylulose 5-phosphate (R01067, EC 2.2.1.1). Catalysed by transketolase: DM194_15650, DM194_15655, tkt (DM194_03020), tkt (DM194_20755).
Step 8: D-Erythrose 4-phosphate + Glycerone phosphate => Sedoheptulose 1,7-bisphosphate. Sedoheptulose 1,7-bisphosphate <=> Glycerone phosphate + D-Erythrose 4-phosphate (R01829, EC 4.1.2.13). Catalysed by fructose-bisphosphate aldolase, class I: DM194_02990.
Step 9: From the product of step 7: D-Erythrose 4-phosphate + D-Fructose 6-phosphate => Sedoheptulose 7-phosphate + D-Glyceraldehyde 3-phosphate. Sedoheptulose 7-phosphate + D-Glyceraldehyde 3-phosphate <=> D-Erythrose 4-phosphate + D-Fructose 6-phosphate (R08575, EC 2.2.1.2). Catalysed by transaldolase: fsa (DM194_09785).
Step 10: From the product of step 8: Sedoheptulose 1,7-bisphosphate => Sedoheptulose 7-phosphate. Sedoheptulose 1,7-bisphosphate + H2O <=> Sedoheptulose 7-phosphate + Orthophosphate (R01845, EC 3.1.3.11, 3.1.3.37). Catalysed by fructose-1,6-bisphosphatase II / sedoheptulose-1,7-bisphosphatase: glpX.
Step 11: Sedoheptulose 7-phosphate + D-Glyceraldehyde 3-phosphate <=> D-Ribose 5-phosphate + D-Xylulose 5-phosphate (R01641, EC 2.2.1.1). Catalysed by transketolase: DM194_15650, DM194_15655, tkt.
Step 12: D-Ribose 5-phosphate <=> D-Ribulose 5-phosphate (R01056, EC 5.3.1.6). Catalysed by ribose 5-phosphate isomerase B: rpiB (DM194_03220).
Step 13: From the product of step 11: D-Xylulose 5-phosphate => D-Ribulose 5-phosphate. D-Ribulose 5-phosphate <=> D-Xylulose 5-phosphate (R01529, EC 5.1.3.1). Catalysed by ribulose-phosphate 3-epimerase: DM194_04750.
Step 14: D-Ribulose 5-phosphate => D-Ribulose 1,5-bisphosphate. Reaction R01523. No gene is listed for this step.

Modules complete in this genome:
- CAM (Crassulacean acid metabolism), dark (M00168)
- CAM (Crassulacean acid metabolism), light (M00169)
